Organism: Aegilops tauschii
Source: MapMan bin assignment (PLAZA 5.0)

Catalytic subunit alpha (5):
AET1Gv20845000 AET3Gv20672700 AET3Gv21136500 AET3Gv21136800 AET4Gv20506900

Subunit beta (4):
AET1Gv20010200, AET1Gv20730900, AET2Gv20196200, AET4Gv20469200

Subunit gamma (4):
AET2Gv20369300, AET2Gv20638200, AET3Gv20560100, AET3Gv20956900

Subunit betagamma (1):
AET2Gv20657000

MapMan bin: Multi-process regulation > SnRK1-kinase regulatory system > SnRK1 protein kinase complex
Identifier: 27.3.1
Parent bin: Multi-process regulation > SnRK1-kinase regulatory system
Child terms with annotated genes: Multi-process regulation > SnRK1-kinase regulatory system > SnRK1 protein kinase complex > catalytic subunit alpha (5); Multi-process regulation > SnRK1-kinase regulatory system > SnRK1 protein kinase complex > regulatory subunit beta (4); Multi-process regulation > SnRK1-kinase regulatory system > SnRK1 protein kinase complex > regulatory subunit gamma (4); Multi-process regulation > SnRK1-kinase regulatory system > SnRK1 protein kinase complex > regulatory subunit betagamma (1)
